Protein biosynthesis > translation initiation > Pre-Initiation Complex (PIC) module > eIF3 mRNA-to-PIC binding complex > component eIF3a
Daucus carota, MapMan bin assignment (PLAZA 5.0)

Identifier: 17.4.1.3.1
Parent bin: Protein biosynthesis > translation initiation > Pre-Initiation Complex (PIC) module > eIF3 mRNA-to-PIC binding complex

Genes assigned to this bin (3):
- DCAR_022132
- DCAR_014838
- DCAR_003377
